Coenzyme metabolism > prenylquinone biosynthesis > solanesyl diphosphate synthase activities > solanesyl diphosphate synthase (SPS1/2)
Oryza sativa ssp. japonica, MapMan bin assignment (PLAZA 5.0)

Identifier: 7.8.2.1
Parent bin: Coenzyme metabolism > prenylquinone biosynthesis > solanesyl diphosphate synthase activities

Genes assigned to this bin (2):
- LOC4351957 (probable solanesyl-diphosphate synthase 3, chloroplastic)
- LOC9267741 (solanesyl-diphosphate synthase 2, chloroplastic)
